Gluconeogenesis in Hallella colorans

Class: Carbohydrate biosynthesis. Proteins placed by automatic annotation (unreviewed entries).

Member: fructose-bisphosphatase (EC 3.1.3.11). Genes: fbp (C7379_10781, A0A2U0UBR2)
  beta-D-fructose 1,6-bisphosphate + H2O = beta-D-fructose 6-phosphate + phosphate [RHEA:11064]
Member: glucose-6-phosphate isomerase (EC 5.3.1.9). Genes: pgi (C7379_11058, A0A2U0U7M7)
  alpha-D-glucose 6-phosphate = beta-D-fructose 6-phosphate [RHEA:11816]
Member: triose-phosphate isomerase (EC 5.3.1.1). Genes: tpiA (C7379_13511, A0A2U0TK67)
  D-glyceraldehyde 3-phosphate = dihydroxyacetone phosphate [RHEA:18585]
Member: phosphoenolpyruvate carboxykinase (ATP) (EC 4.1.1.49). Genes: pckA (C7379_11656, A0A2U0U395)
  oxaloacetate + ATP = phosphoenolpyruvate + ADP + CO2 [RHEA:18617]
